Chromatin organisation > post-translational histone modification > histone lysine methylation > class-II histone methyltransferase (ASH)
Sequoiadendron giganteum, MapMan bin assignment (PLAZA 5.0)

Identifier: 12.3.3.3
Parent bin: Chromatin organisation > post-translational histone modification > histone lysine methylation

Genes assigned to this bin (8):
SEGI_04625, SEGI_04710, SEGI_08209, SEGI_10885, SEGI_18174, SEGI_19462, SEGI_20195, SEGI_26212
